# Inositol phosphate metabolism - Corynebacterium belfantii
KEGG pathway cbel00562
Organism: Corynebacterium belfantii (Prokaryotes > Bacteria > Actinomycetota > Corynebacterium)
The steps and any description are KEGG's general ones. This genome's genes are matched to them by orthology.
Class: Metabolism > Carbohydrate metabolism

Reactions
* 1D-myo-Inositol 3-phosphate => myo-Inositol. 1D-myo-Inositol 3-phosphate + H2O <=> myo-Inositol + Orthophosphate (R01187, EC 3.1.3.25). Catalysed by myo-inositol-1(or 4)-monophosphatase: ABMV07_08760.
* Inositol 1-phosphate => myo-Inositol. Inositol 1-phosphate + H2O <=> myo-Inositol + Orthophosphate (R01185, EC 3.1.3.25). Catalysed by myo-inositol-1(or 4)-monophosphatase: ABMV07_08760.
* Glycerone phosphate => D-Glyceraldehyde 3-phosphate. D-Glyceraldehyde 3-phosphate <=> Glycerone phosphate (R01015, EC 5.3.1.1). Catalysed by triosephosphate isomerase (TIM): tpiA (ABMV07_07315).
* 1D-myo-Inositol 3-phosphate => 1-Phosphatidyl-1D-myo-inositol 3-phosphate. 1D-myo-Inositol 3-phosphate + CDP-diacylglycerol <=> 1-Phosphatidyl-1D-myo-inositol 3-phosphate + CMP (R13328, EC 2.7.8.-). Catalysed by phosphatidylinositol phosphate synthase: pgsA (ABMV07_07785).
* myo-Inositol 4-phosphate => myo-Inositol. myo-Inositol 4-phosphate + H2O <=> myo-Inositol + Orthophosphate (R01186, EC 3.1.3.25). Catalysed by myo-inositol-1(or 4)-monophosphatase: ABMV07_08760.
* D-Glucose 6-phosphate <=> 1D-myo-Inositol 3-phosphate (R07324, EC 5.5.1.4). Catalysed by myo-inositol-1-phosphate synthase: ABMV07_00465.
